Subunit: FGF13
Organism: Homo sapiens

Predicted complexes listed under this subunit:
1. FGF13, ZFP64 [hu.MAP3]
2. SCHIP1, FGF13 [hu.MAP3]
3. FGF13, ZFP64, KLF12 [hu.MAP3]
4. KCNA4, FGF13, ZFP64 [hu.MAP3]
5. SCHIP1, MTMR2, FGF13 [hu.MAP3]
6. SCHIP1, FGF13, KLF12 [hu.MAP3]
7. IDO2, ZNF410, FGF13, KLF12 [hu.MAP3]
8. SCHIP1, MTMR2, FGF13, KLF12 [hu.MAP3]
9. KCNA4, ZNF362, FGF13, ZFP64 [hu.MAP3]